Organism: Xiphophorus maculatus. Proteins placed by automatic annotation (unreviewed entries).

Member: L-serine-phosphatidylethanolamine phosphatidyltransferase (EC 2.7.8.29). Genes: ENSXMAG00000003441.2 (M3ZML8), ENSXMAG00000014041.2 (M4AHX7)
  a 1,2-diacyl-sn-glycero-3-phosphoethanolamine + L-serine = a 1,2-diacyl-sn-glycero-3-phospho-L-serine + ethanolamine [RHEA:27606]
Member: L-serine-phosphatidylethanolamine phosphatidyltransferase (EC 2.7.8.29). Genes: ENSXMAG00000000545.2 (M3ZEA2)
  a 1,2-diacyl-sn-glycero-3-phosphoethanolamine + L-serine = a 1,2-diacyl-sn-glycero-3-phospho-L-serine + ethanolamine [RHEA:27606]
  1-octadecanoyl-2-(4Z,7Z,10Z,13Z,16Z,19Z-docosahexaenoyl)-sn-glycero-3-phosphoethanolamine + L-serine = 1-octadecanoyl-2-(4Z,7Z,10Z,13Z,16Z,19Z-docosahexaenoyl)-sn-glycero-3-phosphoserine + ethanolamine [RHEA:41492]
  1-hexadecanoyl-2-(4Z,7Z,10Z,13Z,16Z,19Z-docosahexaenoyl)-sn-glycero-3-phosphoethanolamine + L-serine = 1-hexadecanoyl-2-(4Z,7Z,10Z,13Z,16Z,19Z-docosahexaenoyl)-sn-glycero-3-phosphoserine + ethanolamine [RHEA:41488]
  1-octadecanoyl-2-(5Z,8Z,11Z,14Z)-eicosatetraenoyl-sn-glycero-3-phosphoethanolamine + L-serine = 1-octadecanoyl-2-(5Z,8Z,11Z,14Z)-eicosatetraenoyl-sn-glycero-3-phosphoserine + ethanolamine [RHEA:41500]
  1-octadecanoyl-2-(9Z-octadecenoyl)-sn-glycero-3-phosphoethanolamine + L-serine = 1-octadecanoyl-2-(9Z-octadecenoyl)-sn-glycero-3-phospho-L-serine + ethanolamine [RHEA:40795]
  1-(1Z-octadecenyl)-2-(5Z,8Z,11Z,14Z- eicosatetraenoyl)-sn-glycero-3-phosphoethanolamine + L-serine = 1-(1Z-octadecenyl)-2-(5Z,8Z,11Z,14Z-eicosatetraenoyl)-sn-glycero-3-phospho-L-serine + ethanolamine [RHEA:41604]
  1-(1Z-octadecenyl)-2-(4Z,7Z,10Z,13Z,16Z,19Z-docosahexaenoyl)-sn-glycero-3-phosphoethanolamine + L-serine = 1-(1Z-octadecenyl)-2-(4Z,7Z,10Z,13Z,16Z,19Z-docosahexaenoyl)-sn-glycero-3-phospho-L-serine + ethanolamine [RHEA:41496]
  1-(1Z-octadecenyl)-2-(9Z-octadecenoyl)-sn-glycero-3-phosphoethanolamine + L-serine = 1-(1Z-octadecenyl)-2-(9Z-octadecenoyl)-sn-glycero-3-phospho-L-serine + ethanolamine [RHEA:41600]
  1-hexadecanoyl-2-(9Z-octadecenoyl)-sn-glycero-3-phosphoethanolamine + L-serine = 1-hexadecanoyl-2-(9Z-octadecenoyl)-sn-glycero-3-phospho-L-serine + ethanolamine [RHEA:41484]

Pathway: phosphatidylserine biosynthesis (phospholipid metabolism) in Xiphophorus maculatus.
